Organism: Pseudoxanthomonas broegbernensis. Proteins placed by automatic annotation (unreviewed entries).

Member: cellulose synthase (UDP-forming) (EC 2.4.1.12). Genes: B1992_06605 (A0A7V8GML6)
  [(1->4)-beta-D-glucosyl](n) + UDP-alpha-D-glucose = [(1->4)-beta-D-glucosyl](n+1) + UDP + H(+) [RHEA:19929]
Other members. Genes: B1992_10200 (A0A7V8GLT5), B1992_06600 (A0A7V8GMS0)

Pathway: bacterial cellulose biosynthesis (glycan metabolism) in Pseudoxanthomonas broegbernensis.
